FAD biosynthesis in Thermogemmatispora aurantia

Class: Cofactor biosynthesis. Proteins placed by automatic annotation (unreviewed entries).

Sub-pathway: FAD from FMN
Step 1 of 1: FAD synthase (EC 2.7.7.2); riboflavin kinase (EC 2.7.1.26). Genes: KTAU_18530 (A0A5J4KAP4)
  FMN + ATP + H(+) = FAD + diphosphate [RHEA:17237]
  riboflavin + ATP = FMN + ADP + H(+) [RHEA:14357]
